2-deoxy-D-ribose 1-phosphate degradation in Metamycoplasma orale

Class: Carbohydrate degradation. Proteins placed by automatic annotation (unreviewed entries).

Sub-pathway: D-glyceraldehyde 3-phosphate and acetaldehyde from 2-deoxy-alpha-D-ribose 1-phosphate
Step 2 of 2: deoxyribose-phosphate aldolase (EC 4.1.2.4). Genes: deoC (NCTC10112_00112, A0A448ZVG5)
  2-deoxy-D-ribose 5-phosphate = D-glyceraldehyde 3-phosphate + acetaldehyde [RHEA:12821]
